Organism: Phialophora macrospora. Proteins placed by automatic annotation (unreviewed entries).

Sub-pathway: UMP from uridine
Step 1 of 1: uridine/cytidine kinase (EC 2.7.1.48). Genes: PV04_09101 (A0A0D2DPI8)
  cytidine + ATP = CMP + ADP + H(+) [RHEA:24674]
  uridine + ATP = UMP + ADP + H(+) [RHEA:16825]

Pathway: UMP biosynthesis via salvage pathway (pyrimidine metabolism) in Phialophora macrospora.
